Organism: Dolosigranulum pigrum ATCC 51524. Proteins placed by automatic annotation (unreviewed entries).

Member: 3-hydroxyacyl-CoA dehydrogenase (EC 1.1.1.35). Genes: HMPREF9703_00276 (H3NCJ5)
  a (3S)-3-hydroxyacyl-CoA + NAD(+) = a 3-oxoacyl-CoA + NADH + H(+) [RHEA:22432]

Pathway: fatty acid beta-oxidation (lipid metabolism) in Dolosigranulum pigrum ATCC 51524.
